A KEGG organism pathway
Organism: Oenococcus oeni (Prokaryotes > Bacteria > Bacilli > Oenococcus)
Derived from the reference map by orthology, which does not show that the pathway is active here.

Reaction sequence 1
Step 1: Pantothenate => D-4'-Phosphopantothenate. ATP + Pantothenate <=> ADP + D-4'-Phosphopantothenate (R03018, EC 2.7.1.33). Catalysed by type I pantothenate kinase: OEOE_1603.
Step 2: D-4'-Phosphopantothenate => (R)-4'-Phosphopantothenoyl-L-cysteine. CTP + D-4'-Phosphopantothenate + L-Cysteine <=> CMP + Diphosphate + (R)-4'-Phosphopantothenoyl-L-cysteine (R04231, EC 6.3.2.5). Catalysed by phosphopantothenoylcysteine decarboxylase / phosphopantothenate---cysteine ligase: OEOE_0935.
Step 3: (R)-4'-Phosphopantothenoyl-L-cysteine => Pantetheine 4'-phosphate. (R)-4'-Phosphopantothenoyl-L-cysteine <=> Pantetheine 4'-phosphate + CO2 (R03269, EC 4.1.1.36). Catalysed by phosphopantothenoylcysteine decarboxylase / phosphopantothenate---cysteine ligase: OEOE_0935.
Step 4: Pantetheine 4'-phosphate <=> Dephospho-CoA. ATP + Pantetheine 4'-phosphate <=> Diphosphate + Dephospho-CoA (R03035, EC 2.7.7.3). Catalysed by pantetheine-phosphate adenylyltransferase: OEOE_1259.
Step 5: Dephospho-CoA => CoA. ATP + Dephospho-CoA <=> ADP + CoA (R00130, EC 2.7.1.24). Catalysed by dephospho-CoA kinase: OEOE_0676.

Further reactions
L-Valine <=> 3-Methyl-2-oxobutanoic acid. L-Valine + 2-Oxoglutarate <=> 3-Methyl-2-oxobutanoic acid + L-Glutamate (R01214, EC 2.6.1.42). Catalysed by branched-chain amino acid aminotransferase: OEOE_1296.
CoA + Apo-[acyl-carrier protein] => Acyl-carrier protein + Adenosine 3',5'-bisphosphate. CoA + Apo-[acyl-carrier protein] <=> Adenosine 3',5'-bisphosphate + Acyl-carrier protein (R01625, EC 2.7.8.7). Catalysed by holo-[acyl-carrier protein] synthase: OEOE_1642.
Pyruvate => (S)-2-Acetolactate. (S)-2-Acetolactate + CO2 <=> 2 Pyruvate (R00226, EC 2.2.1.6). Catalysed by acetolactate synthase I/II/III large subunit: OEOE_1703, OEOE_1763.
Pantetheine => Pantetheine 4'-phosphate. ATP + Pantetheine <=> ADP + Pantetheine 4'-phosphate (R02971, EC 2.7.1.33). Catalysed by type I pantothenate kinase: OEOE_1603.
N-((R)-Pantothenoyl)-L-cysteine => (R)-4'-Phosphopantothenoyl-L-cysteine. ATP + N-((R)-Pantothenoyl)-L-cysteine <=> ADP + (R)-4'-Phosphopantothenoyl-L-cysteine (R04391, EC 2.7.1.33). Catalysed by type I pantothenate kinase: OEOE_1603.

Compounds on the reference map, across all species
CoA; Pyruvate; L-Aspartate; Adenosine 3',5'-bisphosphate; L-Cysteine; beta-Alanine; Uracil; 3-Methyl-2-oxobutanoic acid; L-Valine; Acyl-carrier protein; 5,6-Dihydrouracil; (R)-Pantoate; Spermine; Pantetheine; Pantothenate; Dephospho-CoA; 2-Dehydropantoate; (R)-4-Dehydropantoate; (R)-3,3-Dimethylmalate; Pantetheine 4'-phosphate; 3-Ureidopropionate; D-4'-Phosphopantothenate; Apo-[acyl-carrier protein]; N-((R)-Pantothenoyl)-L-cysteine; (R)-2,3-Dihydroxy-3-methylbutanoate; (R)-4'-Phosphopantothenoyl-L-cysteine; 3-Aminopropanal; Pantothenol; (S)-2-Acetolactate; (R)-4-Phosphopantoate

Name of this pathway: Pantothenate and CoA biosynthesis - Oenococcus oeni
KEGG pathway ooe00770
Class: Metabolism > Metabolism of cofactors and vitamins

Modules complete in this genome
Coenzyme A biosynthesis, pantothenate => CoA (M00120)

Related pathways
Glycolysis / Gluconeogenesis; Pyrimidine metabolism; Alanine, aspartate and glutamate metabolism; Cysteine and methionine metabolism; Arginine and proline metabolism; Propanoate metabolism
